Pathway: PI3K-Akt signaling pathway - Rhinolophus hipposideros (lesser horseshoe bat)
KEGG pathway rhii04151
Organism: Rhinolophus hipposideros (lesser horseshoe bat) (Eukaryotes > Animals > Mammals > Chiroptera)
Projected from a reference pathway through KEGG orthologs, so not all of it need apply to this organism.
Only part of this genome's gene assignments is listed here.
Class: Environmental Information Processing > Signal transduction

The phosphatidylinositol 3' -kinase(PI3K)-Akt signaling pathway is activated by many types of cellular stimuli or toxic insults and regulates fundamental cellular functions such as transcription, translation, proliferation, growth, and survival. The binding of growth factors to their receptor tyrosine kinase (RTK) or G protein-coupled receptors (GPCR) stimulates class Ia and Ib PI3K isoforms, respectively. PI3K catalyzes the production of phosphatidylinositol-3,4,5-triphosphate (PIP3) at the cell membrane. PIP3 in turn serves as a second messenger that helps to activate Akt. Once active, Akt can control key cellular processes by phosphorylating substrates involved in apoptosis, protein synthesis, metabolism, and cell cycle.

Interactions and regulation (reference wiring, genes placed by orthology):
* Key: -> activation, -| inhibition, => induced expression, =| repressed expression, --- binding, -+- dissociation, ..> indirect effect, -/- lost interaction, ... state change.
* MTOR -> RPS6KB1/RPS6KB2 (phosphorylation)
* RPS6KB1/RPS6KB2 -> RPS6 group (RPS6, LOC308487548, LOC308492075, LOC308492433, LOC308494950, LOC308496749, LOC308505389, LOC308510245) (phosphorylation)
* AREG group (AREG, FGF1, FGF18, FGF16, FGF9, FGF20, FGF5, FGF7, FGF10, FGF6, FGF3, FGF4, FGF8, FGF17, FGF22, FGF23, NGF, NTF3, NTF4, INS, IGF1, IGF2, PDGFD, PDGFC, CSF1, KITLG, FLT3LG, VEGFB, PGF, VEGFD, VEGFC, HGF, ANGPT1, ANGPT2, EFNA5, EFNA2, ARTN, LOC308487018) -> EGFR group (EGFR, ERBB3, ERBB4, FGFR1, FGFR2, FGFR3, FGFR4, NGFR, NTRK1, NTRK2, IGF1R, PDGFRA, PDGFRB, CSF1R, FLT3, FLT1, FLT4, KDR, MET, EPHA2, RET, LOC308494672)
* EGFR group -> GRB2; IRS1
* GRB2 -> SOS2/SOS1
* SOS2/SOS1 -> NRAS
* NRAS -> RAF1; PIK3CA group (PIK3CA, PIK3CD, PIK3CB, PIK3R1, PIK3R2, LOC308500685)
* RAF1 -> MAP2K2 (phosphorylation)
* MAP2K2 -> MAPK1/MAPK3 (phosphorylation)
* PIK3CA group -> Phosphatidylinositol-3,4,5-trisphosphate
* Phosphatidylinositol-3,4,5-trisphosphate -> PDPK1; AKT2/AKT3/AKT1
* PDPK1 -> RPS6KB1/RPS6KB2; PRKCA; PKN1/PKN2; SGK1/SGK2/SGK3; AKT2/AKT3/AKT1 (phosphorylation)
* AKT2/AKT3/AKT1 -> CREB1 group (CREB1, ATF4, CREB3L4, CREB3L2, CREB3L1, CREB3, CREB3L3, CREB5, ATF6B); IKBKG/CHUK/IKBKB; MDM2/LOC308487148 (phosphorylation)
* AKT2/AKT3/AKT1 -| RAF1; GSK3B; CDKN1B; FOXO3; BAD; CASP9; the complex of TSC2 + TSC1 (phosphorylation)
* the complex of TSC2 + TSC1 -| RHEB
* RHEB -> the complex of MTOR + MLST8
* the complex of MTOR + MLST8 -| EIF4EBP1 (phosphorylation)
* GSK3B -| MYC; CCND1 (phosphorylation)
* CDKN1B -| the complex of CDK2/CDK4/CDK6 + CCND1 group (CCND1, CCND3, CCNE1, CCNE2)
* BAD -| BCL2L1; BCL2
* FOXO3 => CDKN1B; G6PC3/G6PC1/G6PC2; FASLG
* IKBKG/CHUK/IKBKB -> NFKB1/RELA (indirect effect)
* NFKB1/RELA => BCL2L1; MYB
* CREB1 group => BCL2; MCL1
* MDM2/LOC308487148 -| TP53
* IRS1 -> PIK3CA group
* PPP2CA group (PPP2CA, PPP2CB, PPP2R1A, PPP2R1B, PPP2R2B, PPP2R2C, PPP2R2D, PPP2R2A, PPP2R5A, PPP2R5D, PPP2R5C, PPP2R5E, PPP2R5B) -| AKT2/AKT3/AKT1 (dephosphorylation)
* IL2 group (IL2, IL6, IL7, IFNB1, EPO, LOC308505091, LOC308505181) -> the complex of GHR group (GHR, PRLR, OSMR, IL2RA, IL2RB, IL6R, IL4R, IFNAR2, EPOR, CSF3R) + JAK1/JAK2
* CD19 -> PIK3CA group
* SYK -> CD19 (phosphorylation)
* JAK1/JAK2 -> PIK3CA group
* THEM4 -| AKT2/AKT3/AKT1
* THBS1 group (THBS1, LAMC1, LAMB1, LAMA2, LAMA1, FN1, COL2A1, COL6A2, COL6A3, COL6A1, COL6A6, COL6A5, COL9A3, COL9A1, COL9A2, LAMA5, LAMA3, LAMA4, LAMB2, LAMB3, LAMB4, LAMC2, LAMC3, CHAD, RELN, SPP1, VTN, TNN, TNR, TNXB, TNC, IBSP, LOC308507679, LOC308507456) -> the complex of ITGA2B group (ITGA2B, ITGA1, ITGA2, ITGA3, ITGA4, ITGA5, ITGA6, ITGAV, ITGA7, ITGA8, ITGA9, ITGA10, ITGA11) + ITGB1 group (ITGB1, ITGB3, ITGB4, ITGB5, ITGB6, ITGB7, ITGB8)
* MAGI1 -> PTEN
* PTEN -| Phosphatidylinositol-3,4,5-trisphosphate (dephosphorylation)
* the complex of HSP90B1 + CDC37 -> AKT2/AKT3/AKT1
* CRTC2 -> AKT2/AKT3/AKT1 (phosphorylation)
* YWHAB group (YWHAB, YWHAQ, YWHAZ, YWHAE, YWHAH, YWHAG, LOC308496741, LOC308500013, LOC308507201) -| FOXO3; BAD
* the complex of GNB5 group (GNB5, GNG11, GNG12, GNG14, LOC308488620, LOC308506220, LOC308507206) + CHRM1 group (CHRM1, CHRM2, LPAR1, LPAR2, LPAR4, LPAR5, LPAR6) -> PIK3CG/PIK3R5/PIK3R6
* PIK3CG/PIK3R5/PIK3R6 -> Phosphatidylinositol-3,4,5-trisphosphate

Genes:
* PIK3CA (308489018): phosphatidylinositol-4,5-bisphosphate 3-kinase catalytic subunit alpha/beta/delta [K00922; EC 2.7.1.153]
* PIK3CD (308501275): phosphatidylinositol-4,5-bisphosphate 3-kinase catalytic subunit alpha/beta/delta [K00922; EC 2.7.1.153]
* PIK3CB (308507213): phosphatidylinositol-4,5-bisphosphate 3-kinase catalytic subunit alpha/beta/delta [K00922; EC 2.7.1.153]
* G6PC3 (308488923): glucose-6-phosphatase [K01084; EC 3.1.3.9]
* G6PC1 (308488958): glucose-6-phosphatase [K01084; EC 3.1.3.9]
* G6PC2 (308498925): glucose-6-phosphatase [K01084; EC 3.1.3.9]
* PTEN (308508443): phosphatidylinositol-3,4,5-trisphosphate 3-phosphatase and dual-specificity protein phosphatase PTEN [K01110; EC 3.1.3.16, 3.1.3.48, 3.1.3.67]
* CDK4 (308502524): cyclin-dependent kinase 4 [K02089; EC 2.7.11.22]
* CDK6 (308510648): cyclin-dependent kinase 6 [K02091; EC 2.7.11.22]
* BAD (308504277): Bcl-2-antagonist of cell death [K02158]
* BCL2 (308510019): apoptosis regulator Bcl-2 [K02161]
* CDK2 (308502603): cyclin-dependent kinase 2 [K02206; EC 2.7.11.22]
* MCL1 (308487951): myeloid leukemia cell differntiation protein MCL-1 [K02539]
* NFKB1 (308496654): nuclear factor NF-kappa-B p105 subunit [K02580]
* NGF (308487169): nerve growth factor, beta [K02582]
* NGFR (308488610): tumor necrosis factor receptor superfamily member 16 [K02583]
* PIK3R1 (308499960): phosphoinositide-3-kinase regulatory subunit alpha/beta/delta [K02649]
* LOC308500685 (308500685): phosphoinositide-3-kinase regulatory subunit alpha/beta/delta [K02649]
* PIK3R2 (308509166): phosphoinositide-3-kinase regulatory subunit alpha/beta/delta [K02649]
* PRKCA (308488212): classical protein kinase C alpha type [K02677; EC 2.7.11.13]
* LOC308487548 (308487548): small subunit ribosomal protein S6e [K02991]
* LOC308492075 (308492075): small subunit ribosomal protein S6e [K02991]
* LOC308492433 (308492433): small subunit ribosomal protein S6e [K02991]
* LOC308494950 (308494950): small subunit ribosomal protein S6e [K02991]
* LOC308496749 (308496749): small subunit ribosomal protein S6e [K02991]
* RPS6 (308504786): small subunit ribosomal protein S6e [K02991]
* LOC308505389 (308505389): small subunit ribosomal protein S6e [K02991]
* LOC308510245 (308510245): small subunit ribosomal protein S6e [K02991]
* GSK3B (308504421): glycogen synthase kinase 3 beta [K03083; EC 2.7.11.26]
* SOS2 (308498430): son of sevenless [K03099]
* SOS1 (308505887): son of sevenless [K03099]
* NTRK1 (308487239): neurotrophic tyrosine kinase receptor type 1 [K03176; EC 2.7.10.1]
* PPP2R1A (308490567): serine/threonine-protein phosphatase 2A regulatory subunit A [K03456]
* PPP2R1B (308503275): serine/threonine-protein phosphatase 2A regulatory subunit A [K03456]
* CHRM1 (308503176): muscarinic acetylcholine receptor M1 [K04129]
* CHRM2 (308492776): muscarinic acetylcholine receptor M2 [K04130]
* LPAR6 (308496981): lysophosphatidic acid receptor 6 [K04273]
* LPAR4 (308494535): lysophosphatidic acid receptor 4 [K04275]
* LPAR1 (308505456): lysophosphatidic acid receptor 1 [K04289]
* LPAR2 (308509361): lysophosphatidic acid receptor 2 [K04291]
* GNG12 (308500485): guanine nucleotide-binding protein G(I)/G(S)/G(O) subunit gamma-12 [K04347]
* GNG14 (308509632): guanine nucleotide-binding protein G(I)/G(S)/G(O) subunit gamma-12 [K04347]
* PPP2R2B (308491406): serine/threonine-protein phosphatase 2A regulatory subunit B [K04354]
* PPP2R2C (308500414): serine/threonine-protein phosphatase 2A regulatory subunit B [K04354]
* PPP2R2D (308507991): serine/threonine-protein phosphatase 2A regulatory subunit B [K04354]
* PPP2R2A (308509558): serine/threonine-protein phosphatase 2A regulatory subunit B [K04354]
* NTF3 (308502416): neurotrophin 3 [K04356]
* FGF18 (308491652): fibroblast growth factor [K04358]
* FGF16 (308494718): fibroblast growth factor [K04358]
* FGF9 (308496451): fibroblast growth factor [K04358]
* FGF20 (308496747): fibroblast growth factor [K04358]
* FGF5 (308497215): fibroblast growth factor [K04358]
* FGF7 (308498290): fibroblast growth factor [K04358]
* FGF10 (308500017): fibroblast growth factor [K04358]
* FGF6 (308502069): fibroblast growth factor [K04358]
* FGF3 (308503060): fibroblast growth factor [K04358]
* FGF4 (308503737): fibroblast growth factor [K04358]
* FGF8 (308507813): fibroblast growth factor [K04358]
* FGF17 (308508605): fibroblast growth factor [K04358]
* FGF22 (308508887): fibroblast growth factor [K04358]
* NTRK2 (308505298): neurotrophic tyrosine kinase receptor type 2 [K04360; EC 2.7.10.1]
* EGFR (308510177): epidermal growth factor receptor [K04361; EC 2.7.10.1]
* FGFR1 (308496344): fibroblast growth factor receptor 1 [K04362; EC 2.7.10.1]
* PDGFRA (308506297): platelet-derived growth factor receptor alpha [K04363; EC 2.7.10.1]
* GRB2 (308489056): growth factor receptor-bound protein 2 [K04364]
* RAF1 (308507257): RAF proto-oncogene serine/threonine-protein kinase [K04366; EC 2.7.11.1]
* MAP2K2 (308508648): mitogen-activated protein kinase kinase 2 [K04369; EC 2.7.12.2]
* MAPK1 (308492400): mitogen-activated protein kinase 1/3 [K04371; EC 2.7.11.24]
* MAPK3 (308493891): mitogen-activated protein kinase 1/3 [K04371; EC 2.7.11.24]
* ATF4 (308501708): cyclic AMP-dependent transcription factor ATF-4 [K04374]
* MYC (308506816): Myc proto-oncogene protein [K04377]
* PPP2CA (308491468): serine/threonine-protein phosphatase 2A catalytic subunit [K04382; EC 3.1.3.16]
* PPP2CB (308497050): serine/threonine-protein phosphatase 2A catalytic subunit [K04382; EC 3.1.3.16]
* FASLG (308486988): tumor necrosis factor ligand superfamily member 6 [K04389]
* CASP9 (308501295): caspase 9 [K04399; EC 3.4.22.62]
* JAK2 (308505255): Janus kinase 2 [K04447; EC 2.7.10.2]
* TP53 (308489091): tumor protein p53 [K04451]
* AKT2 (308490466): RAC serine/threonine-protein kinase [K04456; EC 2.7.11.1]
* AKT3 (308493304): RAC serine/threonine-protein kinase [K04456; EC 2.7.11.1]
* AKT1 (308497689): RAC serine/threonine-protein kinase [K04456; EC 2.7.11.1]
* CHUK (308507894): inhibitor of nuclear factor kappa-B kinase subunit alpha [K04467; EC 2.7.11.10]
* CCND1 (308504223): G1/S-specific cyclin-D1 [K04503]
* INS (308504017): insulin [K04526]
* GNB5 (308497782): guanine nucleotide-binding protein subunit beta-5 [K04539]
* LOC308488620 (308488620): guanine nucleotide-binding protein G(I)/G(S)/G(O) subunit gamma-5 [K04542]
* LOC308506220 (308506220): guanine nucleotide-binding protein G(I)/G(S)/G(O) subunit gamma-5 [K04542]
* LOC308507206 (308507206): guanine nucleotide-binding protein G(I)/G(S)/G(O) subunit gamma-5 [K04542]
* GNG11 (308510369): guanine nucleotide-binding protein G(I)/G(S)/G(O) subunit gamma-11 [K04546]
* BCL2L1 (308490939): Bcl-2-like 1 (apoptosis regulator Bcl-X) [K04570]
* RPS6KB1 (308488818): ribosomal protein S6 kinase beta [K04688; EC 2.7.11.1]
* RPS6KB2 (308504370): ribosomal protein S6 kinase beta [K04688; EC 2.7.11.1]
* RELA (308504232): transcription factor p65 [K04735]
* IL6R (308487703): interleukin 6 receptor [K05055]
* OSMR (308500139): oncostatin M receptor [K05057]
* CSF3R (308500647): granulocyte colony-stimulating factor receptor [K05061]
* IL2RA (308497411): interleukin 2 receptor alpha [K05068]
* IL2RB (308502453): interleukin 2 receptor beta [K05069]
* IL4R (308493707): interleukin 4 receptor [K05071]
* EPOR (308509226): erythropoietin receptor [K05079]
* GHR (308499438): growth hormone receptor [K05080]
* PRLR (308499622): prolactin receptor [K05081]
* ERBB3 (308502591): receptor tyrosine-protein kinase erbB-3 [K05084; EC 2.7.10.1]
* ERBB4 (308499395): receptor tyrosine-protein kinase erbB-4 [K05085; EC 2.7.10.1]
* IGF1R (308493949): insulin-like growth factor 1 receptor [K05087; EC 2.7.10.1]
* PDGFRB (308491704): platelet-derived growth factor receptor beta [K05089; EC 2.7.10.1]
* CSF1R (308491481): macrophage colony-stimulating factor 1 receptor [K05090; EC 2.7.10.1]
* FLT3 (308496532): fms-related tyrosine kinase 3 [K05092; EC 2.7.10.1]
* FGFR2 (308507861): fibroblast growth factor receptor 2 [K05093; EC 2.7.10.1]
* FGFR3 (308495614): fibroblast growth factor receptor 3 [K05094; EC 2.7.10.1]
* FGFR4 (308491507): fibroblast growth factor receptor 4 [K05095; EC 2.7.10.1]
* LOC308494672 (308494672): FMS-like tyrosine kinase 1 [K05096; EC 2.7.10.1]
* FLT1 (308496529): FMS-like tyrosine kinase 1 [K05096; EC 2.7.10.1]
* FLT4 (308491720): FMS-like tyrosine kinase 4 [K05097; EC 2.7.10.1]
* KDR (308500102): kinase insert domain protein receptor [K05098; EC 2.7.10.1]
* MET (308493087): proto-oncogene tyrosine-protein kinase Met [K05099; EC 2.7.10.1]
* EPHA2 (308500646): Eph receptor A2 [K05103; EC 2.7.10.1]
* RET (308508425): proto-oncogene tyrosine-protein kinase Ret [K05126; EC 2.7.10.1]
* IFNAR2 (308489300): interferon receptor 2 [K05131]
* IL6 (308510498): interleukin 6 [K05405]
* LOC308505091 (308505091): interferon alpha [K05414]
* LOC308505181 (308505181): interferon alpha [K05414]
* IFNB1 (308504986): interferon beta [K05415]
* IL2 (308508879): interleukin 2 [K05429]
* IL7 (308506597): interleukin 7 [K05431]
* EPO (308499423): erythropoietin [K05437]
* VEGFD (308495423): vascular endothelial growth factor C/D [K05449]
* VEGFC (308496922): vascular endothelial growth factor C/D [K05449]
* PDGFD (308503664): platelet derived growth factor C/D [K05450]
* PDGFC (308509594): platelet derived growth factor C/D [K05450]
* CSF1 (308487613): macrophage colony-stimulating factor 1 [K05453]
* FLT3LG (308489669): fms-related tyrosine kinase 3 ligand [K05454]
* IGF1 (308502349): insulin-like growth factor 1 [K05459]
* HGF (308510175): hepatocyte growth factor [K05460]
* KITLG (308502074): KIT ligand [K05461]
* LOC308487018 (308487018): ephrin-A [K05462]
* EFNA5 (308499642): ephrin-A [K05462]
* EFNA2 (308509046): ephrin-A [K05462]
* ANGPT1 (308506478): angiopoietin 1 [K05465]
* ANGPT2 (308497010): angiopoietin 2 [K05466]
* MAGI1 (308507054): atrophin-1 interacting protein 3 (BAI1-associated protein 1) [K05631]
* LAMC1 (308486990): laminin, gamma 1 [K05635]
* LAMB1 (308510630): laminin, beta 1 [K05636]
* LAMA2 (308493616): laminin, alpha 1/2 [K05637]
* LAMA1 (308509990): laminin, alpha 1/2 [K05637]
* FN1 (308498740): fibronectin 1 [K05717]
* ITGB1 (308510531): integrin beta 1 [K05719]
* SYK (308504916): spleen tyrosine kinase [K05855; EC 2.7.10.2]
* CREB1 (308498640): cyclic AMP-responsive element-binding protein 1 [K05870]
* PKN1 (308508699): serine/threonine-protein kinase N1 [K06071; EC 2.7.11.13]
* COL6A2 (308487082): collagen type VI alpha [K06238]
* COL6A3 (308498761): collagen type VI alpha [K06238]
* COL6A1 (308505365): collagen type VI alpha [K06238]
* COL6A6 (308507112): collagen type VI alpha [K06238]
* LOC308507679 (308507679): collagen type VI alpha [K06238]
* COL6A5 (308507681): collagen type VI alpha [K06238]
* LAMA5 (308490790): laminin, alpha 3/5 [K06240]
* LAMA3 (308509998): laminin, alpha 3/5 [K06240]
* LAMA4 (308496136): laminin, alpha 4 [K06241]
* LOC308507456 (308507456): laminin, beta 2 [K06243]
* LAMB2 (308507457): laminin, beta 2 [K06243]
* LAMB3 (308487512): laminin, beta 3 [K06244]
* LAMB4 (308510442): laminin, beta 4 [K06245]
* LAMC2 (308487437): laminin, gamma 2 [K06246]
* LAMC3 (308504581): laminin, gamma 3 [K06247]
* CHAD (308488132): chondroadherin [K06248]
* RELN (308510649): reelin [K06249; EC 3.4.21.-]
* SPP1 (308502261): secreted phosphoprotein 1 [K06250]
* VTN (308489305): vitronectin [K06251]
* TNN (308487071): tenascin [K06252]
* TNR (308487867): tenascin [K06252]
* TNXB (308489607): tenascin [K06252]
* TNC (308504740): tenascin [K06252]
* IBSP (308497951): integrin binding sialoprotein [K06253]
* PDPK1 (308493415): 3-phosphoinositide dependent protein kinase-1 [K06276; EC 2.7.11.1]
* CD19 (308493563): B-lymphocyte antigen CD19 [K06465]
* ITGA2B (308488720): integrin alpha 2B [K06476]
* ITGA1 (308500225): integrin alpha 1 [K06480]
* ITGA2 (308499634): integrin alpha 2 [K06481]
* ITGA3 (308488675): integrin alpha 3 [K06482]
* ITGA4 (308499130): integrin alpha 4 [K06483]
* ITGA5 (308502839): integrin alpha 5 [K06484]
* ITGA6 (308498540): integrin alpha 6 [K06485]
* ITGAV (308499246): integrin alpha V [K06487]
* ITGB3 (308488721): integrin beta 3 [K06493]
* ITGB4 (308488496): integrin beta 4 [K06525]
* ITGA7 (308502378): integrin alpha 7 [K06583]
* ITGA8 (308501406): integrin alpha 8 [K06584]
* ITGA9 (308507163): integrin alpha 9 [K06585]
* ITGA10 (308487051): integrin alpha 10 [K06586]
* ITGA11 (308497776): integrin alpha 11 [K06587]
* ITGB5 (308487036): integrin beta 5 [K06588]
* ITGB6 (308498907): integrin beta 6 [K06589]
* ITGB7 (308502007): integrin beta 7 [K06590]
* ITGB8 (308510516): integrin beta 8 [K06591]
* CDKN1B (308502540): cyclin-dependent kinase inhibitor 1B [K06624]
* CCNE1 (308490222): G1/S-specific cyclin-E1 [K06626]
* CCNE2 (308506730): G1/S-specific cyclin-E1 [K06626]
* YWHAE (308488188): 14-3-3 protein epsilon [K06630]
* LOC308487148 (308487148): E3 ubiquitin-protein ligase Mdm2 [K06643; EC 2.3.2.27]
* MDM2 (308502521): E3 ubiquitin-protein ligase Mdm2 [K06643; EC 2.3.2.27]
* MTOR (308501156): serine/threonine-protein kinase mTOR [K07203; EC 2.7.11.1]
* EIF4EBP1 (308496951): eukaryotic translation initiation factor 4E binding protein 1 [K07205]
* TSC1 (308504591): tuberous sclerosis 1 [K07206]
* TSC2 (308493419): tuberous sclerosis 2 [K07207]
* RHEB (308493055): Ras homolog enriched in brain [K07208]
* IKBKB (308497013): inhibitor of nuclear factor kappa-B kinase subunit beta [K07209; EC 2.7.11.10]
* IKBKG (308495469): inhibitor of nuclear factor kappa-B kinase subunit gamma [K07210]
* STK11 (308508600): serine/threonine-protein kinase 11 [K07298; EC 2.7.11.1]
* NRAS (308487838): GTPase NRas [K07828]
* COL9A3 (308490650): collagen type IX alpha [K08131]
* COL9A1 (308495974): collagen type IX alpha [K08131]
* COL9A2 (308501360): collagen type IX alpha [K08131]
* MLST8 (308493877): target of rapamycin complex subunit LST8 [K08266]
* LPAR5 (308502807): lysophosphatidic acid receptor 5 [K08390]
* RXRA (308505145): retinoid X receptor alpha [K08524]
* CREB5 (308510290): cyclic AMP-responsive element-binding protein 5 [K09047]
* CREB3L4 (308487917): cyclic AMP-responsive element-binding protein 3 [K09048]
* CREB3L2 (308493079): cyclic AMP-responsive element-binding protein 3 [K09048]
* CREB3L1 (308503642): cyclic AMP-responsive element-binding protein 3 [K09048]
* CREB3 (308504621): cyclic AMP-responsive element-binding protein 3 [K09048]
* CREB3L3 (308509144): cyclic AMP-responsive element-binding protein 3 [K09048]
* ATF6B (308496238): cyclic AMP-dependent transcription factor ATF-6 beta [K09049]
* FOXO3 (308496287): forkhead box protein O3 [K09408]
* MYB (308492073): transcriptional activator Myb [K09420]
* HSP90B1 (308502508): heat shock protein 90kDa beta [K09487]
* CDC37 (308509476): cell division cycle protein 37 [K09554]
* AREG (308498078): amphiregulin [K09782]
* CCND3 (308496127): G1/S-specific cyclin-D3 [K10152]
* JAK1 (308500692): Janus kinase 1 [K11217; EC 2.7.10.2]
* PPP2R5A (308487906): serine/threonine-protein phosphatase 2A regulatory subunit B' [K11584]
* PPP2R5D (308492522): serine/threonine-protein phosphatase 2A regulatory subunit B' [K11584]
* PPP2R5C (308497290): serine/threonine-protein phosphatase 2A regulatory subunit B' [K11584]
* PPP2R5E (308497983): serine/threonine-protein phosphatase 2A regulatory subunit B' [K11584]
* PPP2R5B (308504039): serine/threonine-protein phosphatase 2A regulatory subunit B' [K11584]
* NTF4 (308489986): neurotrophin 4 [K12457]
* SGK1 (308496253): serum/glucocorticoid-regulated kinase 1 [K13302; EC 2.7.11.1]
* SGK2 (308491286): serum/glucocorticoid-regulated kinase 2 [K13303; EC 2.7.11.1]
* SGK3 (308506662): serum/glucocorticoid-regulated kinase 3 [K13304; EC 2.7.11.1]
* IGF2 (308504016): insulin-like growth factor 2 [K13769]
* IRS1 (308499154): insulin receptor substrate 1 [K16172]
* YWHAB (308491313): 14-3-3 protein beta/theta/zeta [K16197]
* LOC308496741 (308496741): 14-3-3 protein beta/theta/zeta [K16197]
* LOC308500013 (308500013): 14-3-3 protein beta/theta/zeta [K16197]
* YWHAQ (308506275): 14-3-3 protein beta/theta/zeta [K16197]
* YWHAZ (308506850): 14-3-3 protein beta/theta/zeta [K16197]
* LOC308507201 (308507201): 14-3-3 protein beta/theta/zeta [K16197]
* YWHAH (308492511): 14-3-3 protein gamma/eta [K16198]
* YWHAG (308500086): 14-3-3 protein gamma/eta [K16198]
* CRTC2 (308487094): CREB-regulated transcription coactivator 2 [K16333]
* THEM4 (308510732): acyl-coenzyme A thioesterase THEM4 [K16339; EC 3.1.2.2]
* THBS1 (308498233): thrombospondin 1 [K16857]
* VEGFB (308504274): vascular endothelial growth factor B [K16858]
* PGF (308497632): placenta growth factor [K16859]
* FGF1 (308491451): fibroblast growth factor 1 [K18496]
* COL2A1 (308502664): collagen type II alpha [K19719]
* PIK3CG (308510311): phosphatidylinositol-4,5-bisphosphate 3-kinase catalytic subunit gamma [K21289; EC 2.7.1.153]
* PIK3R5 (308488229): phosphoinositide-3-kinase regulatory subunit 5/6 [K21290]
* PIK3R6 (308488321): phosphoinositide-3-kinase regulatory subunit 5/6 [K21290]
* FGF23 (308502437): fibroblast growth factor 23 [K22428]
* PKN2 (308501299): serine/threonine-protein kinase N2 [K23691; EC 2.7.11.13]
* ARTN (308500541): artemin [K25415]
